Protoheme biosynthesis in Aulographum hederae CBS 113979

Class: Porphyrin-containing compound metabolism. Proteins placed by automatic annotation (unreviewed entries).

Sub-pathway: protoheme from protoporphyrin-IX
Step 1 of 1: protoporphyrin ferrochelatase (EC 4.98.1.1). Genes: K402DRAFT_374479 (A0A6G1H3X8)
  heme b + 2 H(+) = protoporphyrin IX + Fe(2+) [RHEA:22584]
